Organism: Chryseobacterium taiwanense. Proteins placed by automatic annotation (unreviewed entries).

Sub-pathway: glycine from L-serine
Step 1 of 1: glycine hydroxymethyltransferase (EC 2.1.2.1). Genes: glyA (RM51_06905, A0A0B4D430)
  (6R)-5,10-methylene-5,6,7,8-tetrahydrofolate + glycine + H2O = (6S)-5,6,7,8-tetrahydrofolate + L-serine [RHEA:15481]

Pathway: glycine biosynthesis (amino-acid biosynthesis) in Chryseobacterium taiwanense.
